PpGpp biosynthesis in Vagococcus salmoninarum

Class: Purine metabolism. Proteins placed by automatic annotation (unreviewed entries).

Sub-pathway: ppGpp from GTP
Step 1 of 2: GTP diphosphokinase (EC 2.7.6.5). Genes: CBF35_10885 (A0A429ZJW4)
  GTP + ATP = guanosine 3'-diphosphate 5'-triphosphate + AMP [RHEA:22088]

Not placed at a step:
Other members. Genes: CBF35_10450 (A0A429ZL23)
